KBase model GCF_000016605.1: Fatty Acid Degradation
Organism: Metallosphaera sedula DSM 5348
3 reactions and 5 genes.
The model file names no subsystems; reactions are grouped by the subsystem or pathway that their identifiers have in BiGG, VMH, KEGG or MetaCyc, so a group may be only a fragment of its pathway.

reaction | equation | compartment | EC | gene rule | PMID
(S)-3-Hydroxybutanoyl-CoA:NAD+ oxidoreductase | NAD + (S)-3-Hydroxybutyryl-CoA ⇌ NADH + H+ + Acetoacetyl-CoA | cytosol | 1.1.1.211, 1.1.1.35 | MSED_RS02055 and MSED_RS01740 and MSED_RS07210 | -
Acetyl-CoA:acetyl-CoA C-acetyltransferase | 2 Acetyl-CoA ⇌ CoA + Acetoacetyl-CoA | cytosol | 2.3.1.9 | MSED_RS03340 or MSED_RS03340 | -
(S)-3-Hydroxybutanoyl-CoA hydro-lyase | (S)-3-Hydroxybutyryl-CoA ⇌ H2O + Crotonyl-CoA | cytosol | 4.2.1.-, 4.2.1.17, 4.2.1.55 | MSED_RS01985 | -

Genes: MSED_RS02055, MSED_RS01740, MSED_RS07210, MSED_RS03340, MSED_RS01985